Cell cycle organisation > mitosis and meiosis > chromatin condensation > condensin II complex > component CAP-D2B
Tripterygium wilfordii, MapMan bin assignment (PLAZA 5.0)

Identifier: 13.3.1.3.1
Parent bin: Cell cycle organisation > mitosis and meiosis > chromatin condensation > condensin II complex

Genes assigned to this bin (1):
- TWI53G1101
